Entner-Doudoroff pathway in Thalassospira xiamenensis M-5 DSM 17429

Genome GCF_000300235.2 (Alphaproteobacteria); 1 of 1 orthologous groups present.

- Eda, 2-keto-3-deoxy-6-phosphogluconate aldolase (COG0800; EC 4.1.2.14): TH3_RS05795 (WP_007090845.1, 213 aa), TH3_RS13120 (WP_007091364.1, 219 aa)
